Activation of APC/C and APC/C:Cdc20 mediated degradation of mitotic proteins

Organism: Drosophila melanogaster
Source: Reactome R-DME-176814; GO: anaphase-promoting complex-dependent catabolic process (GO:0031145)

Inferred computationally, by protein orthology, from the curated human pathway; names of forms and residue numbers follow that pathway's proteins.

Evidence (PubMed): 15678131

Parent pathway: APC/C-mediated degradation of cell cycle proteins
Child pathways:
- Phosphorylation of the APC/C
- APC/C:Cdc20 mediated degradation of mitotic proteins

Participating genes (sub-pathways included) (60): APC10, APC4, APC7, Bub1, Bub3, BubR1, CG8188, Cdc16, Cdc23, Cdc27, Cdk1, CycA, CycB, Nek2, Prosalpha1, Prosalpha2, Prosalpha3, Prosalpha4, Prosalpha4T1, Prosalpha4T2, Prosalpha5, Prosalpha6, Prosalpha7, Prosbeta1, Prosbeta2, Prosbeta3, Prosbeta4, Prosbeta5, Prosbeta7, RpL40, RpS27A, Rpn1, Rpn11, Rpn12, Rpn13, Rpn2, Rpn3, Rpn5, Rpn6, Rpn7, Rpn8, Rpn9, Rpt1, Rpt2, Rpt3, Rpt4, Rpt5, Rpt6, Ubc2, Ubi-p5E, Ubi-p63E, eff, fzy, ida, lmgA, mad2, mr, polo, shtd, vih